Organism: Roseburia porci. Proteins placed by automatic annotation (unreviewed entries).

Member: acyl phosphate:glycerol-3-phosphate acyltransferase (EC 2.3.1.275). Genes: plsY (FYJ75_00705, A0A6L5YM56)
  an acyl phosphate + sn-glycerol 3-phosphate = a 1-acyl-sn-glycero-3-phosphate + phosphate [RHEA:34075]
Member: phosphate acyltransferase (EC 2.3.1.274). Genes: plsX (FYJ75_00575, A0A6L5YN22)
  a fatty acyl-[ACP] + phosphate = an acyl phosphate + holo-[ACP] [RHEA:42292]

Pathway: phospholipid metabolism (lipid metabolism) in Roseburia porci.
